Drug ADME

Organism: Danio rerio
Source: Reactome R-DRE-9748784; GO: xenobiotic metabolic process (GO:0006805)

Inferred computationally, by protein orthology, from the curated human pathway; names of forms and residue numbers follow that pathway's proteins.

Child pathways:
- Aspirin ADME
- Atorvastatin ADME
- Abacavir ADME
- Ciprofloxacin ADME
- Ribavirin ADME
- Prednisone ADME
- APAP ADME
- Azathioprine ADME

PMID: 3046441, 17630642, 29724803

Members (sub-pathways included) (94): A0A0R4ICL4, A0A0R4IP03, A0A8M6Z4Z2, E7F1E3, E7FGY5, F8W3T7, F8W5P0, LOC103909721, Q5TZ85, Q8QFL6, abcc1, abcc2, abcc5, acsm3, ada, adh5, adh8a, adh8b, adka, bsg, ces2a, ces3, cndp2, cyp2aa1, cyp2aa12, cyp2aa2, cyp2aa3, cyp2aa9, cyp2ad2, cyp2ad3, cyp2ad6, cyp2n13, cyp2p10, cyp2p6, cyp2p7, cyp2p8, cyp2v1, cyp2y3, cyp3a65, cyp3c1, cyp3c4, ggt5a, gmps, gsta.1, gstm.1, gstm.2, gstm.3, gstp1.2, gstt1a, guk1b, hprt1, hsd11b1la, hsd11b1lb, hsd11b2, impdh1a, impdh2, itpa, mapda, nme2a, nme2b.2, nudt15, pnp5a, pon1, pon2, pon3.1, si:ch211-186e20.7, si:dkey-78a14.4, slc16a1a, slc22a2, slc22a3, slc22a7a, slc29a1a, slco1c1, slco1f2, slco1f3, slco1f4, slco2b1, sult1st1, sult1st2, sult1st3, sult1st5, sult1st6, sult1st7, sult2st1, sult2st2, sult2st3, tpmt.1, ugt2a2, ugt2a5, ugt2b1, ugt2b3, xdh, zgc:101040, zgc:103601